MapMan bin: Vesicle trafficking > Golgi-ER retrograde trafficking > vesicle tethering > COG tethering complex > component COG1
Species: Fragaria vesca
Database: MapMan bin assignment (PLAZA 5.0)
Identifier: 22.2.3.1.1
Parent bin: Vesicle trafficking > Golgi-ER retrograde trafficking > vesicle tethering > COG tethering complex

Genes assigned to this bin (2):
- FvH4_3g34230
- FvH4_5g28760
